A KEGG organism pathway
Organism: Tarenaya hassleriana (spider flower) (Eukaryotes > Plants > Eudicots > Caper family)
Derived from the reference map by orthology, which does not show that the pathway is active here.

Genes
104817879: DNA polymerase I A, chloroplastic/mitochondrial [K02335; EC 2.7.7.7]
104808880: RING-box protein 1b-like isoform X1 [K03868; EC 2.3.2.32]
104815338: RING-box protein 1a-like [K03868; EC 2.3.2.32]
104826593: RING-box protein 1a-like [K03868; EC 2.3.2.32]
104811002: RING-box protein 1a [K03868; EC 2.3.2.32]
104798394: LOW QUALITY PROTEIN: cullin-4-like [K10609]
104806130: cullin-4 [K10609]
104812376: DNA damage-binding protein 1a [K10610]
104814912: protein DAMAGED DNA-BINDING 2 [K10140]
104827188: DNA repair protein RAD4 isoform X1 [K10838]
104803002: ubiquitin receptor RAD23c-like [K10839]
104808161: ubiquitin receptor RAD23b [K10839]
104823864: ubiquitin receptor RAD23d isoform X1 [K10839]
104820952: ubiquitin receptor RAD23c-like [K10839]
104822643: ubiquitin receptor RAD23d-like isoform X1 [K10839]
104814190: DNA excision repair protein ERCC-8 isoform X1 [K10570]
104804044: protein CHROMATIN REMODELING 8 [K10841]
104817364: UV-stimulated scaffold protein A homolog isoform X1 [K23720]
104804281: DNA-directed RNA polymerase II subunit 1 [K03006; EC 2.7.7.6]
104806288: DNA-directed RNA polymerase II subunit 2-like [K03010; EC 2.7.7.6]
104812869: DNA-directed RNA polymerase II subunit 2 isoform X1 [K03010; EC 2.7.7.6]
104804386: DNA-directed RNA polymerases II, IV and V subunit 3 [K03011]
104799288: DNA-directed RNA polymerase II subunit 4 [K03012]
104823021: DNA-directed RNA polymerases IV and V subunit 4 isoform X1 [K03012]
104803274: DNA-directed RNA polymerase V subunit 5A [K03013]
104808908: DNA-directed RNA polymerase subunit 5-like protein 1 isoform X1 [K03013]
104811068: DNA-directed RNA polymerases II and IV subunit 5A [K03013]
104824188: DNA-directed RNA polymerase V subunit 5C [K03013]
104818368: DNA-directed RNA polymerases II, IV and V subunit 6A [K03014]
104819386: DNA-directed RNA polymerases II, IV and V subunit 6A-like [K03014]
104799424: DNA-directed RNA polymerase II subunit 7-like [K03015]
104810752: DNA-directed RNA polymerase II subunit 7 [K03015]
104803962: DNA-directed RNA polymerases II, IV and V subunit 8B [K03016]
104799640: DNA-directed RNA polymerases II, IV and V subunit 8B-like [K03016]
104820300: DNA-directed RNA polymerases II, IV and V subunit 9B [K03017]
104821793: LOW QUALITY PROTEIN: DNA-directed RNA polymerases II, IV and V subunit 9B-like [K03017]
104809603: DNA-directed RNA polymerase subunit 10-like protein [K03007]
104819397: DNA-directed RNA polymerases I, II, and III subunit RPABC5 [K03007]
104810404: DNA-directed RNA polymerases II, IV and V subunit 12-like [K03009]
104822608: DNA-directed RNA polymerases II, IV and V subunit 12 [K03009]
104801974: DNA-directed RNA polymerases II, IV and V subunit 11 [K03008]
104813910: cyclin-dependent kinase D-3-like [K02202; EC 2.7.11.22, 2.7.11.23]
104822578: cyclin-dependent kinase D-2 [K02202; EC 2.7.11.22, 2.7.11.23]
104814737: uncharacterized protein LOC104814737 isoform X1 [K10842]
104804493: uncharacterized protein LOC104804493 [K10842]
104818706: cyclin-H1-1 isoform X1 [K06634]
104821717: cyclin-H1-1-like [K06634]
104817891: DNA repair helicase XPB1 [K10843; EC 5.6.2.4]
104825999: DNA repair helicase XPD [K10844; EC 5.6.2.3]
104809439: RNA polymerase II transcription factor B subunit 5 [K10845]
104815683: probable RNA polymerase II transcription factor B subunit 1-1 isoform X1 [K03141]
104801004: general transcription factor IIH subunit 2 [K03142]
104806819: RNA polymerase II transcription factor B subunit 4 [K03143]
104814462: RNA polymerase II transcription factor B subunit 2 isoform X1 [K03144]
104825294: DNA repair protein UVH3 isoform X2 [K10846]
104804633: replication protein A 70 kDa DNA-binding subunit B [K07466]
104806192: replication protein A 70 kDa DNA-binding subunit E-like isoform X1 [K07466]
104826582: replication protein A 70 kDa DNA-binding subunit A isoform X1 [K07466]
104819400: replication protein A 70 kDa DNA-binding subunit B-like [K07466]
104802929: replication protein A 32 kDa subunit B [K10739]
104803594: replication protein A 32 kDa subunit A [K10739]
104805250: replication protein A 14 kDa subunit B-like isoform X1 [K10740]
104804847: replication protein A 14 kDa subunit B [K10740]
104807928: DNA repair endonuclease UVH1 [K10848; EC 3.1.-.-]
104820089: DNA excision repair protein ERCC-1 [K10849]
104818425: DNA polymerase delta catalytic subunit [K02327; EC 2.7.7.7]
104824475: DNA polymerase delta small subunit isoform X1 [K02328]
104808089: uncharacterized protein LOC104808089 [K03504]
104820303: uncharacterized protein LOC104820303 [K03505]
104826411: DNA polymerase epsilon catalytic subunit A [K02324; EC 2.7.7.7]
104810934: DNA polymerase epsilon subunit B [K02325; EC 2.7.7.7]
104826426: DNA polymerase epsilon subunit 3 [K02326; EC 2.7.7.7]
104815749: DNA polymerase epsilon subunit C [K03506; EC 2.7.7.7]
104815801: proliferating cell nuclear antigen 2 [K04802]
104826301: proliferating cell nuclear antigen 2-like [K04802]
104810945: replication factor C subunit 1 isoform X1 [K10754]
104800216: replication factor C subunit 4 [K10755]
104809417: replication factor C subunit 2 [K10755]
104800207: replication factor C subunit 5 [K10756]
104824562: replication factor C subunit 3 [K10756]
104800577: DNA ligase 1 [K10747; EC 6.5.1.1, 6.5.1.6, 6.5.1.7]

This pathway is Nucleotide excision repair - Tarenaya hassleriana (spider flower).
KEGG pathway thj03420
Class: Genetic Information Processing > Replication and repair
